Organism: Spiroplasma taiwanense CT-1. Proteins placed by automatic annotation (unreviewed entries).

Sub-pathway: dimethylallyl diphosphate from (2E)-4-hydroxy-3-methylbutenyl diphosphate
Step 1 of 1: 4-hydroxy-3-methylbut-2-enyl diphosphate reductase (EC 1.17.7.4). Genes: ispH (STAIW_v1c08170, S5MHQ4)
  isopentenyl diphosphate + 2 oxidized [2Fe-2S]-[ferredoxin] + H2O = (2E)-4-hydroxy-3-methylbut-2-enyl diphosphate + 2 reduced [2Fe-2S]-[ferredoxin] + 2 H(+) [RHEA:24488]
  dimethylallyl diphosphate + 2 oxidized [2Fe-2S]-[ferredoxin] + H2O = (2E)-4-hydroxy-3-methylbut-2-enyl diphosphate + 2 reduced [2Fe-2S]-[ferredoxin] + 2 H(+) [RHEA:24825]

Pathway: dimethylallyl diphosphate biosynthesis (isoprenoid biosynthesis) in Spiroplasma taiwanense CT-1.
